Aminoacyl-tRNA synthetases in Tenacibaculum dicentrarchi AY7486TD

Genome GCA_001483385.1 (Bacteroidota); 19 of 26 orthologous groups present.

- AlaS, Alanyl-tRNA synthetase (COG0013; EC 6.1.1.7): AUW17_01800 (ALU74083.1, 875 aa)
- AsnS, Aspartyl/asparaginyl-tRNA synthetase (COG0017; EC 6.1.1.22): AUW17_01640 (ALU74054.1, 477 aa)
- ArgS, Arginyl-tRNA synthetase (COG0018; EC 6.1.1.19): AUW17_08085 (ALU75223.1, 591 aa)
- AspS, Aspartyl-tRNA synthetase (COG0173; EC 6.1.1.12): AUW17_11645 (ALU75861.1, 584 aa)
- CysS, Cysteinyl-tRNA synthetase (COG0215; EC 6.1.1.16): AUW17_04605 (ALU74589.1, 493 aa)
- GRS1, Glycyl-tRNA synthetase (COG0423; EC 6.1.1.14): AUW17_11895 (ALU75908.1, 513 aa)
- HisS, Histidyl-tRNA synthetase (COG0124; EC 6.1.1.21): AUW17_04265 (ALU74528.1, 454 aa)
- IleS, Isoleucyl-tRNA synthetase (COG0060; EC 6.1.1.5): AUW17_10960 (ALU75735.1, 1132 aa)
- LeuS, Leucyl-tRNA synthetase (COG0495; EC 6.1.1.4): AUW17_00905 (ALU73940.1, 1105 aa)
- LysU, Lysyl-tRNA synthetase (class II) (COG1190; EC 6.1.1.6): AUW17_10660 (ALU76170.1, 564 aa)
- MetG, Methionyl-tRNA synthetase (COG0143; EC 6.1.1.10): AUW17_11230 (ALU75786.1, 684 aa)
- PheS, Phenylalanyl-tRNA synthetase alpha subunit (COG0016; EC 6.1.1.20): AUW17_11615 (ALU75856.1, 339 aa)
- PheT, Phenylalanyl-tRNA synthetase beta subunit (COG0072; EC 6.1.1.20): AUW17_06335 (ALU74902.1, 808 aa)
- ProS, Prolyl-tRNA synthetase (COG0442; EC 6.1.1.15): AUW17_01470 (ALU74022.1, 492 aa)
- SerS, Seryl-tRNA synthetase (COG0172; EC 6.1.1.11): AUW17_12295 (ALU75981.1, 424 aa)
- TrpS, Tryptophanyl-tRNA synthetase (COG0180; EC 6.1.1.2): AUW17_00705 (ALU73904.1, 322 aa)
- TyrS, Tyrosyl-tRNA synthetase (COG0162; EC 6.1.1.1): AUW17_00865 (ALU73932.1, 433 aa)
- ThrS, Threonyl-tRNA synthetase (COG0441; EC 6.1.1.3): AUW17_10580 (ALU75669.1, 648 aa)
- ValS, Valyl-tRNA synthetase (COG0525; EC 6.1.1.9): AUW17_06770 (ALU74980.1, 878 aa)
Not found in this genome: GatA (COG0154), GatB (COG0064), GatC (COG0721), GlyS (COG0751), GlyQ (COG0752), LysS (COG1384), SepRS (COG2024)
